L-tryptophan biosynthesis in Absidia glauca

Class: Amino-acid biosynthesis. Proteins placed by automatic annotation (unreviewed entries).

Sub-pathway: L-tryptophan from chorismate
Step 4 of 5: indole-3-glycerol-phosphate synthase (EC 4.1.1.48); phosphoribosylanthranilate isomerase (EC 5.3.1.24); anthranilate synthase (EC 4.1.3.27). Genes: ABSGL_10820.1 scaffold 12033 (A0A168QKJ9)
  1-(2-carboxyphenylamino)-1-deoxy-D-ribulose 5-phosphate + H(+) = (1S,2R)-1-C-(indol-3-yl)glycerol 3-phosphate + CO2 + H2O [RHEA:23476]
  N-(5-phospho-beta-D-ribosyl)anthranilate = 1-(2-carboxyphenylamino)-1-deoxy-D-ribulose 5-phosphate [RHEA:21540]
  chorismate + L-glutamine = anthranilate + pyruvate + L-glutamate + H(+) [RHEA:21732]
Step 5 of 5: tryptophan synthase (EC 4.2.1.20). Genes: ABSGL_10052.1 scaffold 11786 (A0A163TEY3)
  (1S,2R)-1-C-(indol-3-yl)glycerol 3-phosphate + L-serine = D-glyceraldehyde 3-phosphate + L-tryptophan + H2O [RHEA:10532]

Not placed at a step:
Other members. Genes: ABSGL_12390.1 scaffold 12745 (A0A163KA21)
